Organism: gamma proteobacterium HdN1, genome GCA_000198515.1 (Gammaproteobacteria); 7 of 10 orthologous groups of one pathway present.

- AcoB, Pyruvate/2-oxoglutarate/acetoin dehydrogenase complex, dehydrogenase (E1) component, beta subunit (COG0022; EC 1.2.4.1): HDN1F_09250 (CBL44508.1, 342 aa)
  N(6)-[(R)-lipoyl]-L-lysyl-[protein] + pyruvate + H(+) = N(6)-[(R)-S(8)-acetyldihydrolipoyl]-L-lysyl-[protein] + CO2
- AceF, Pyruvate/2-oxoglutarate dehydrogenase complex, dihydrolipoamide acyltransferase (E2) component (COG0508; EC 2.3.1.12): HDN1F_07700 (CBL44353.1, 553 aa), HDN1F_09240 (CBL44507.1, 376 aa), HDN1F_15610 (CBL45144.1, 424 aa)
  N(6)-[(R)-dihydrolipoyl]-L-lysyl-[protein] + acetyl-CoA = N(6)-[(R)-S(8)-acetyldihydrolipoyl]-L-lysyl-[protein] + CoA
- PorA, Pyruvate:ferredoxin oxidoreductase or related 2-oxoacid:ferredoxin oxidoreductase, alpha subunit (COG0674; EC 1.2.7.1): HDN1F_09550 (CBL44538.1, 629 aa)
  2 oxidized [2Fe-2S]-[ferredoxin] + pyruvate + CoA = 2 reduced [2Fe-2S]-[ferredoxin] + acetyl-CoA + CO2 + H(+)
- PorB, Pyruvate:ferredoxin oxidoreductase or related 2-oxoacid:ferredoxin oxidoreductase, beta subunit (COG1013; EC 1.2.7.1): HDN1F_09560 (CBL44539.1, 350 aa)
  2 oxidized [2Fe-2S]-[ferredoxin] + pyruvate + CoA = 2 reduced [2Fe-2S]-[ferredoxin] + acetyl-CoA + CO2 + H(+)
- PorG, Pyruvate:ferredoxin oxidoreductase or related 2-oxoacid:ferredoxin oxidoreductase, gamma subunit (COG1014; EC 1.2.7.1): HDN1F_09550 (CBL44538.1, 629 aa)
  2 oxidized [2Fe-2S]-[ferredoxin] + pyruvate + CoA = 2 reduced [2Fe-2S]-[ferredoxin] + acetyl-CoA + CO2 + H(+)
- AcoA, TPP-dependent pyruvate or acetoin dehydrogenase subunit alpha (COG1071; EC 1.2.4.1): HDN1F_09260 (CBL44509.1, 364 aa)
  N(6)-[(R)-lipoyl]-L-lysyl-[protein] + pyruvate + H(+) = N(6)-[(R)-S(8)-acetyldihydrolipoyl]-L-lysyl-[protein] + CO2
- AceE, Pyruvate dehydrogenase complex, dehydrogenase (E1) component (COG2609; EC 1.2.4.1): HDN1F_07690 (CBL44352.1, 888 aa)
  N(6)-[(R)-lipoyl]-L-lysyl-[protein] + pyruvate + H(+) = N(6)-[(R)-S(8)-acetyldihydrolipoyl]-L-lysyl-[protein] + CO2
Not found in this genome: PorD (COG1144), PflD (COG1882), PDC1 (COG3961)

Pathway or system: Pyruvate oxidation.
